Organism: Zea mays
Source: PlantRegMap (part 2 of 3)
Method: promoter scan with the factor's binding motif, no further support

Genes with the motif in their promoter, continued:
GRMZM2G089238, GRMZM5G830932, AC193745.3_FG003, GRMZM2G143640, GRMZM2G028005, GRMZM2G142011, GRMZM2G097297, GRMZM2G041959, GRMZM5G863344, GRMZM2G091201, GRMZM5G862931, AC199054.3_FG007, GRMZM2G065050, GRMZM2G101519, GRMZM5G818247, csu861, GRMZM2G701192, GRMZM2G126055, GRMZM2G300348, GRMZM2G464295, GRMZM2G073308, GRMZM2G150706, GRMZM2G417597, GRMZM6G639283, GRMZM2G013114,
AC209377.3_FG003, GRMZM6G815941, GRMZM2G101460, GRMZM2G466947, GRMZM2G477113, GRMZM2G083964, GRMZM5G814101, GRMZM2G035997, GRMZM2G011385, GRMZM2G464510, GRMZM2G007715, GRMZM2G049329, AC218093.3_FG005, GRMZM5G807110, GRMZM2G451231, GRMZM2G014934, GRMZM2G049372, AC197230.3_FG001, GRMZM2G076329, GRMZM2G003916, GRMZM2G369792, GRMZM2G020728, GRMZM2G087806, AC214613.3_FG003, GRMZM2G089803,
GRMZM5G813909, GRMZM2G305311, GRMZM2G148721, GRMZM2G478965, GRMZM2G074818, GRMZM2G074957, GRMZM2G318662, GRMZM2G033027, GRMZM2G130699, GRMZM2G398755, GRMZM2G302876, GRMZM2G137596, GRMZM2G462062, GRMZM2G084116, GRMZM2G371524, GRMZM2G147268, AC196642.4_FG003, MIR482, GRMZM2G148323, GRMZM2G414540, GRMZM2G300945, GRMZM5G804772, GRMZM2G014793, GRMZM2G001956, AC197699.3_FG008,
GRMZM5G842555, GRMZM2G360794, GRMZM2G093276, GRMZM2G003028, GRMZM2G082573, GRMZM2G365957, GRMZM5G860120, GRMZM2G363183, GRMZM2G042838, GRMZM2G092895, AC214267.3_FG004, GRMZM2G313754, GRMZM2G447299, GRMZM2G405499, GRMZM2G402675, GRMZM5G867642, GRMZM2G064949, GRMZM5G850199, GRMZM2G156158, AC211891.4_FG003, GRMZM2G445575, GRMZM2G429322, GRMZM2G157683, GRMZM2G036019, GRMZM2G443715,
GRMZM2G172555, GRMZM2G357443, GRMZM2G120971, GRMZM5G881172, GRMZM2G100121, AC210023.3_FG014, GRMZM2G087323, GRMZM2G475148, GRMZM2G092415, GRMZM2G433598, AC190744.2_FG010, GRMZM2G074109, GRMZM2G026447, GRMZM2G075488, GRMZM2G163120, GRMZM2G326335, GRMZM2G029552, GRMZM2G014618, GRMZM2G015190, AC184775.2_FG002, GRMZM2G126732, AC193668.3_FG009, GRMZM2G040664, GRMZM2G135029, GRMZM5G813606,
AC215181.3_FG004, GRMZM2G075701, GRMZM2G701918, GRMZM2G153350, GRMZM2G167216, GRMZM2G704303, GRMZM2G014560, AC234152.1_FG002, GRMZM2G382794, GRMZM2G312954, AC202921.3_FG004, AC190589.2_FG002, GRMZM2G442645, GRMZM2G450833, GRMZM2G057173, GRMZM2G125083, GRMZM2G454472, GRMZM2G084525, AC206227.4_FG001, GRMZM5G892645, GRMZM5G844094, AC203365.3_FG007, GRMZM2G436250, GRMZM2G014387, GRMZM2G102242,
GRMZM2G340739, GRMZM2G166355, GRMZM2G144109, GRMZM2G341010, GRMZM2G134426, GRMZM2G035922, GRMZM2G303044, GRMZM2G051756, GRMZM5G815009, GRMZM2G117189, GRMZM2G020738, GRMZM2G103647, GRMZM2G138782, AC225354.2_FG004, GRMZM2G023999, GRMZM2G059083, GRMZM2G072071, GRMZM2G389118, GRMZM2G323731, GRMZM5G892675, GRMZM2G439203, DAO, GRMZM2G066051, GRMZM2G464515, AC204352.3_FG012,
GRMZM5G824405, GRMZM2G113790, GRMZM2G318635, GRMZM2G115481, GRMZM2G091956, GRMZM2G480809, GRMZM2G469747, AC199771.4_FG001, GRMZM2G322953, GRMZM2G086964, GRMZM5G894416, GRMZM2G023257, GRMZM5G878615, GRMZM2G459104, GRMZM2G367285, GRMZM2G169584, GRMZM2G096389, GRMZM2G084046, GRMZM2G034573, AC196213.3_FG001, GRMZM2G074083, GRMZM2G117441, GRMZM2G116620, AC186145.3_FG002, GRMZM2G100579,
GRMZM2G091900, GRMZM2G416388, GRMZM2G090928, AC233865.1_FG004, GRMZM2G113039, GRMZM2G472248, GRMZM2G106222, GRMZM2G176489, GRMZM2G172230, GRMZM2G372068, GRMZM2G466309, GRMZM2G123922, GRMZM2G306677, GRMZM2G364977, MIR172e, GRMZM2G138997, GRMZM2G159221, GRMZM2G065868, GRMZM2G165383, GRMZM2G329484, GRMZM2G438722, GRMZM2G313707, GRMZM2G101545, GRMZM2G098129, GRMZM2G084486,
GRMZM2G127911, GRMZM2G161540, GRMZM2G075680, GRMZM2G474651, GRMZM2G436226, AC185623.4_FG010, GRMZM2G301853, GRMZM2G147942, GRMZM2G126413, GRMZM2G106513, GRMZM2G112628, GRMZM2G054397, GRMZM2G061609, GRMZM2G303728, GRMZM2G106010, GRMZM2G395569, GRMZM2G457544, GRMZM2G472236, GRMZM5G890043, GRMZM2G059671, GRMZM5G822137, AC205250.3_FG006, GRMZM2G382038, GRMZM2G482256, AC185256.3_FG003,
GRMZM2G125378, GRMZM2G463318, GRMZM2G181073, GRMZM2G054130, GRMZM2G018006, AC199908.4_FG002, GRMZM2G544775, GRMZM2G024973, AC226248.1_FG002, GRMZM2G181194, GRMZM2G117870, GRMZM2G309899, GRMZM2G045452, GRMZM2G066700, GRMZM2G406643, GRMZM2G314297, GRMZM2G113174, GRMZM2G150806, GRMZM2G129065, GRMZM2G443332, GRMZM2G328473, GRMZM5G817759, GRMZM5G871910, GRMZM2G148118, GRMZM2G119248,
GRMZM2G351810, GRMZM2G007021, GRMZM2G139141, GRMZM2G019121, GRMZM2G475521, GRMZM2G017792, AC199355.3_FG004, GRMZM2G138454, GRMZM2G391746, GRMZM2G359822, GRMZM2G347635, GRMZM2G702977, GRMZM2G580389, GRMZM2G168519, GRMZM2G417770, GRMZM2G077428, GRMZM2G347994, GRMZM2G390099, GRMZM2G702970, GRMZM2G162184, GRMZM2G063544, GRMZM2G034182, GRMZM2G000129, GRMZM5G849132, GRMZM2G396212,
GRMZM2G472376, GRMZM2G122537, GRMZM2G042107, GRMZM2G159992, GRMZM2G703371, GRMZM2G443345, GRMZM2G455422, GRMZM2G046111, GRMZM2G701513, GRMZM2G044038, GRMZM2G043602, GRMZM2G103458, GRMZM2G422948, GRMZM2G020201, GRMZM2G003090, GRMZM2G002851, AC210834.4_FG006, GRMZM2G016836, GRMZM2G088014, GRMZM2G121840, GRMZM2G037113, GRMZM2G378881, GRMZM2G013971, GRMZM2G068024, GRMZM5G847362,
GRMZM2G059302, GRMZM2G136977, GRMZM5G899202, GRMZM2G167031, GRMZM2G107926, GRMZM2G302559, GRMZM2G421911, GRMZM2G141636, GRMZM2G085856, GRMZM2G404367, GRMZM2G069476, GRMZM5G871126, AC196465.3_FG006, GRMZM2G435761, GRMZM2G106960, GRMZM2G089873, GRMZM2G428251, GRMZM2G176230, GRMZM2G475683, AC211577.3_FG002, GRMZM2G117346, GRMZM2G409067, GRMZM2G366698, GRMZM2G139872, GRMZM5G882852,
AC205471.4_FG008, GRMZM2G055025, AC190634.1_FG005, GRMZM2G307600, AC190498.1_FG007, GRMZM2G478417, GRMZM6G514393, GRMZM2G354867, GRMZM2G056629, GRMZM2G091243, GRMZM2G318459, GRMZM2G077008, GRMZM2G068701, AC186684.4_FG001, GRMZM2G368380, GRMZM2G135068, GRMZM2G116675, fea3, GRMZM2G034927, GRMZM2G121143, GRMZM2G448656, GRMZM2G034647, GRMZM2G011667, GRMZM2G425148, GRMZM2G073913,
GRMZM2G159431, AC186789.4_FG001, GRMZM5G892405, GRMZM2G140293, GRMZM2G114707, GRMZM2G082996, GRMZM2G379348, AC195154.3_FG004, GRMZM2G393301, GRMZM2G023232, GRMZM2G000703, GRMZM2G340807, GRMZM2G494600, GRMZM2G022904, GRMZM2G448054, GRMZM2G158884, GRMZM2G317743, GRMZM2G703622, GRMZM2G089767, GRMZM2G002529, GRMZM2G132632, AC216722.2_FG003, GRMZM2G160840, GRMZM2G313104, GRMZM2G077463,
GRMZM2G452150, AC196779.3_FG003, GRMZM2G151807, GRMZM2G309363, GRMZM2G114044, GRMZM2G060822, GRMZM2G163539, AC198414.2_FG001, GRMZM5G839593, GRMZM2G472023, GRMZM2G055276, AC233979.1_FG011, GRMZM2G441541, GRMZM2G097313, GRMZM2G107114, GRMZM2G135654, GRMZM2G091980, GRMZM2G389510, GRMZM5G893848, GRMZM5G888414, CNR3, GRMZM5G863645, GRMZM2G082642, GRMZM2G150876, GRMZM2G159756,
AC194214.3_FG002, GRMZM6G945840, GRMZM2G381168, GRMZM2G347027, GRMZM2G348912, GRMZM2G702344, GRMZM2G036832, GRMZM2G157369, GRMZM2G438673, AC200171.2_FG001, GRMZM2G080045, GRMZM2G420630, GRMZM2G159357, AC200143.3_FG003, AC186667.3_FG007, GRMZM2G079965, GRMZM2G058128, GRMZM2G085474, GRMZM2G078013, GRMZM5G884972, GRMZM2G007236, GRMZM2G317823, GRMZM2G100454, GRMZM2G180071, GRMZM2G350793,
GRMZM2G005461, GRMZM2G066400, GRMZM2G066213, AC204277.3_FG006, GRMZM2G000749, GRMZM2G173218, GRMZM5G866027, AC214635.3_FG005, GRMZM2G001905, AC212859.3_FG008, GRMZM2G349268, GRMZM2G078469, tga1, GRMZM2G156206, GRMZM2G041472, AC231604.1_FG001, GRMZM2G398559, GRMZM2G454511, GRMZM2G049758, GRMZM2G034428, AC204325.3_FG003, GRMZM2G400570, GRMZM2G320135, GRMZM2G165961, GRMZM5G882025,
GRMZM2G463906, GRMZM2G439198, GRMZM2G356046, AC190496.1_FG002, GRMZM2G074899, GRMZM2G158204, GRMZM2G702426, GRMZM2G117250, AC204060.3_FG010, GRMZM2G386229, GRMZM2G067162, GRMZM2G027723, GRMZM2G458082, GRMZM2G073628, GRMZM2G058531, GRMZM2G041732, GRMZM2G371933, GRMZM2G033388, GRMZM2G172086, GRMZM2G093446, GRMZM2G049893, GRMZM2G162928, GRMZM2G403680, GRMZM2G381470, GRMZM2G055768,
GRMZM2G032339, GRMZM2G083068, GRMZM5G878139, GRMZM2G165681, GRMZM2G427351, GRMZM2G316889, GRMZM5G803949, GRMZM2G077082, GRMZM2G005216, GRMZM2G090422, GRMZM2G078389, GRMZM5G870446, GRMZM2G093660, GRMZM2G025875, GRMZM2G542753, GRMZM2G518751, GRMZM2G055973, GRMZM2G174137, GRMZM5G885029, GRMZM2G373341, GRMZM5G879872, GRMZM2G152408, GRMZM5G803153, GRMZM2G133958, AC155376.2_FG005,
AC149828.2_FG004, GRMZM2G043737, GRMZM2G701269, GRMZM2G703156, GRMZM2G032594, GRMZM2G073180, sbp23, AC187099.5_FG005, GRMZM2G165815, AC212823.4_FG003, GRMZM2G146192, GRMZM2G027219, GRMZM5G847505, GRMZM5G858609, GRMZM2G343856, GRMZM2G114998, GRMZM2G164482, AC217050.4_FG001, GRMZM5G842214, GRMZM2G419473, GRMZM2G054341, GRMZM2G127386, AC233953.1_FG005, GRMZM2G129058, GRMZM2G138756,
GRMZM2G439814, GRMZM2G134066, GRMZM2G393039, GRMZM2G131489, GRMZM2G073693, GRMZM2G038674, GRMZM2G417682, GRMZM2G152436, GRMZM2G405170, GRMZM2G178546, GRMZM2G343426, GRMZM2G165778, GRMZM2G093647, GRMZM2G062129, GRMZM2G080746, GRMZM5G869532, AC208423.3_FG002, GRMZM2G082131, GRMZM2G157317, GRMZM2G354746, AC207814.3_FG003, GRMZM2G034768, GRMZM2G139740, GRMZM2G087712, GRMZM5G896883,
GRMZM2G371271, MIR171i, GRMZM2G422782, GRMZM2G160560, GRMZM2G077125, GRMZM2G043141, GRMZM2G085885, GRMZM2G445961, GRMZM6G186438, GRMZM2G326129, AC210169.3_FG002, GRMZM2G444383, GRMZM2G324863, GRMZM2G070639, GRMZM2G070034, GRMZM2G065268, AC217415.3_FG001, GRMZM5G883601, GRMZM2G143246, GRMZM2G017337, GRMZM5G871846, GRMZM5G815851, GRMZM2G452453, GRMZM2G118697, GRMZM5G855860,
GRMZM2G035826, GRMZM2G048305, GRMZM2G154087, AC233940.1_FG003, AC208892.3_FG005, GRMZM2G181277, GRMZM2G019106, GRMZM2G097972, GRMZM2G023242, GRMZM2G051866, GRMZM2G053588, AC234187.1_FG003, GRMZM2G470984, GRMZM2G349839, AC233851.1_FG008, GRMZM2G166027, GRMZM2G474783, AC184169.3_FG001, GRMZM2G125812, GRMZM2G351027, GRMZM2G460576, GRMZM2G451765, GRMZM2G066163, GRMZM2G134156, GRMZM2G094713,
GRMZM5G830585, GRMZM2G077375, GRMZM2G038034, GRMZM2G459610, GRMZM2G026562, AC234524.1_FG005, AC187560.5_FG003, AC211651.4_FG001, GRMZM2G159404, GRMZM2G115240, GRMZM2G036996, GRMZM2G054012, GRMZM5G815955, GRMZM2G020996, GRMZM2G467147, GRMZM2G001272, GRMZM2G032742, GRMZM2G347995, GRMZM2G167865, AC189280.3_FG001, GRMZM2G033931, GRMZM2G365160, GRMZM2G394122, GRMZM2G045550, GRMZM2G102770,
GRMZM5G814596, GRMZM2G162396, GRMZM2G154878, AC218998.2_FG003, GRMZM2G471253, GRMZM2G030814, AC212574.4_FG002, GRMZM2G410275, GRMZM2G017429, AC211652.4_FG002, GRMZM2G475984, GRMZM2G012546, GRMZM2G175019, VP8, GRMZM2G171801, GRMZM2G326250, GRMZM2G130314, GRMZM2G008623, GRMZM2G315734, AC213463.3_FG002, GRMZM2G113696, AC210013.4_FG009, GRMZM2G166857, GRMZM2G412075, GRMZM2G477415,
GRMZM2G112659, GRMZM2G074122, GRMZM2G061143, GRMZM2G083711, GRMZM2G419667, GRMZM2G066618, GRMZM2G703514, GRMZM2G017022, GRMZM2G109566, GRMZM2G010384, GRMZM2G062826, GRMZM2G006293, GRMZM2G047774, GRMZM2G103047, GRMZM2G480356, GRMZM2G132468, GRMZM2G329559, GRMZM2G430729, GRMZM2G160925, GRMZM2G144020, GRMZM2G066784, GRMZM2G109271, GRMZM2G111191, AC208042.3_FG005, GRMZM2G069976,
AC190834.3_FG005, GRMZM2G459099, GRMZM2G426415, GRMZM2G146041, AC198605.3_FG005, GRMZM2G061105, GRMZM5G855994, GRMZM2G475263, GRMZM2G077964, GRMZM2G395844, GRMZM2G389155, GRMZM2G077079, AC198393.3_FG001, GRMZM2G025200, MIR396d, GRMZM5G862017, AC233967.1_FG001, GRMZM2G306945, GRMZM2G377904, GRMZM2G093729, GRMZM2G038224, GRMZM2G426953, GRMZM2G024697, GRMZM5G851617, GRMZM2G094039,
GRMZM2G118919, GRMZM5G808494, GRMZM2G480621, GRMZM2G106834, GRMZM5G820188, GRMZM2G095492, GRMZM2G046430, GRMZM2G073356, GRMZM2G063279, GRMZM2G703187, GRMZM2G464818, GRMZM2G142266, GRMZM2G120631, GRMZM2G337766, GRMZM2G090020, GRMZM2G439784, GRMZM2G134749, GRMZM2G137985, GRMZM2G162216, GRMZM2G084248, GRMZM2G069274, GRMZM2G140970, GRMZM2G353024, AC230011.2_FG001, GRMZM2G003732,
AC182482.3_FG003, GRMZM2G409589, GRMZM2G137551, AC211349.4_FG001, GRMZM2G428670, GRMZM5G855311, GRMZM2G447984, GRMZM2G091031, GRMZM2G436523, GRMZM2G107196, GRMZM2G061398, GRMZM2G162250, GRMZM2G445944, GRMZM2G106613, AC205471.4_FG007, AC211588.3_FG005, GRMZM2G085849, GRMZM2G701811, GRMZM5G869501, GRMZM2G338056, GRMZM2G016926, GRMZM2G312738, GRMZM2G069630, GRMZM2G306412, GRMZM2G353209,
GRMZM2G159364, GRMZM2G085238, GRMZM5G883138, GRMZM2G068323, GRMZM2G109627, AC200106.4_FG003, GRMZM2G456618, GRMZM2G156283, GRMZM2G329750, GRMZM2G058414, GRMZM2G000652, GRMZM2G173377, GRMZM2G010363, GRMZM2G004888, GRMZM2G309950, GRMZM2G399901, GRMZM2G153635, GRMZM2G020468, GRMZM2G152194, GRMZM2G147834, GRMZM2G139886, GRMZM2G066757, GRMZM2G376959, GRMZM2G022799, GRMZM2G413943,
GRMZM2G019974, GRMZM2G378653, GRMZM2G142779, GRMZM2G317696, GRMZM2G335948, GRMZM2G162931, GRMZM2G404011, GRMZM2G386525, GRMZM2G157743, AC202432.3_FG006, GRMZM2G426156, GRMZM5G849788, GRMZM2G704440, GRMZM2G125175, GRMZM5G816191, GRMZM2G154056, AC205502.4_FG004, GRMZM2G481452, GRMZM2G012031, GRMZM2G054267, GRMZM2G456147, GRMZM2G418689, GRMZM2G153987, AC198357.3_FG002, GRMZM5G848185,
GRMZM2G451179, GRMZM2G110834, GRMZM2G423413, AC217577.1_FG003, GRMZM2G009624, GRMZM2G474092, GRMZM2G570791, AC233864.1_FG009, GRMZM2G060811, GRMZM2G305267, AC226243.1_FG003, GRMZM2G302323, GRMZM2G056988, GRMZM2G454348, GRMZM2G099867, GRMZM2G031719, GRMZM2G341378, GRMZM2G014917, GRMZM2G038152, AC215909.3_FG001, GRMZM2G334142, GRMZM2G162426, GRMZM2G086727, GRMZM2G010960, GRMZM2G314954,
GRMZM2G155260, GRMZM2G084465, GRMZM2G049921, GRMZM2G025954, GRMZM5G807957, AC203753.4_FG007, GRMZM2G111987, GRMZM2G361891, GRMZM2G126367, GRMZM2G179761, GRMZM5G823063, GRMZM2G163110, GRMZM2G382427, GRMZM2G129543, GRMZM2G127687, GRMZM2G047949, GRMZM2G047818, GRMZM2G036912, GRMZM2G161891, GRMZM2G371316, GRMZM2G108258, GRMZM2G080843, GRMZM2G145300, GRMZM2G040309, GRMZM2G101282,
GRMZM2G392513, GRMZM2G359237, GRMZM2G003096, GRMZM2G177561, GRMZM2G173067, GRMZM2G047152, GRMZM2G029824, GRMZM5G878133, GRMZM2G063420, GRMZM2G391000, GRMZM2G395094, GRMZM2G066735, GRMZM2G001421, GRMZM2G108694, GRMZM2G417954, GRMZM2G307756, GRMZM2G066142, GRMZM2G363545, GRMZM2G038827, GRMZM2G118770, GRMZM2G052402, GRMZM2G701522, GRMZM2G174883, GRMZM5G880268, GRMZM2G163713,
GRMZM2G470010, GRMZM2G157820, GRMZM2G035008, GRMZM5G868671, GRMZM2G443202, GRMZM2G420697, GRMZM2G033526, GRMZM2G118737, GRMZM2G303587, GRMZM2G589713, GRMZM2G094712, GRMZM2G387087, GRMZM2G317770, GRMZM2G145794, GRMZM2G036286, GRMZM2G475362, GRMZM2G118312, GRMZM2G393935, AC218940.2_FG004, AC233870.1_FG002, GRMZM2G087172, GRMZM2G039878, GRMZM2G320360, GRMZM2G096431, GRMZM2G093902,
GRMZM2G153438, GRMZM2G360023, GRMZM2G172664, GRMZM2G135501, GRMZM2G129615, GRMZM2G104342, GRMZM5G844021, GRMZM2G404530, AC199790.4_FG013, GRMZM2G111731, GRMZM2G530234, GRMZM2G377550, GRMZM2G037420, GRMZM2G085019, GRMZM2G469721, GRMZM2G053637, GRMZM2G360455, GRMZM2G027476, GRMZM5G845427, GRMZM2G172386, GRMZM2G094879, GRMZM2G493395, GRMZM2G398668, GRMZM2G119116, GRMZM2G047588,
GRMZM2G381576, GRMZM2G453388, GRMZM2G162814, AC212323.4_FG007, MIR319b, AC204712.3_FG002, GRMZM2G178693, AC205100.3_FG001, GRMZM2G052688, GRMZM2G169095, GRMZM2G471139, AC202073.4_FG001, GRMZM2G370193, GRMZM5G884889, GRMZM2G326177, GRMZM2G010091, GRMZM2G318780, GRMZM2G020864, GRMZM2G503308, GRMZM2G099186, GRMZM2G047310, GRMZM2G089830, AC196025.3_FG008, GRMZM2G031733, GRMZM2G102779,
AC149829.2_FG002, GRMZM2G046076, GRMZM5G822888, GRMZM2G131167, GRMZM2G116427, GRMZM2G001938, GRMZM2G029833, GRMZM2G058496, GRMZM2G079256, GRMZM2G012399, GRMZM2G018044, GRMZM2G078946, GRMZM2G382323, GRMZM2G322506, GRMZM5G802854, GRMZM2G087426, GRMZM2G016168, GRMZM2G407181, GRMZM2G142366, AC213846.4_FG003, GRMZM2G356545, GRMZM2G086992, GRMZM2G135374, GRMZM2G174785, GRMZM2G467576,
AC187209.5_FG003, GRMZM2G053384, GRMZM2G083182, GRMZM2G152523, AC186164.3_FG001, GRMZM2G033130, GRMZM2G170148, GRMZM2G441906, GRMZM2G025222, GRMZM2G031477, GRMZM2G004534, GRMZM2G162082, GRMZM2G411079, GRMZM2G333049, GRMZM2G055413, GRMZM2G153945, GRMZM2G029713, AC188718.3_FG015, GRMZM2G076257, GRMZM2G104288, GRMZM2G060732, GRMZM2G398506, GRMZM2G146200, GRMZM2G099295, GRMZM2G107380,
GRMZM2G117999, GRMZM2G396767, GRMZM2G347721, GRMZM2G147752, GRMZM2G061023, GRMZM2G582965, GRMZM2G172574, GRMZM5G824524, GRMZM2G398364, GRMZM2G107395, GRMZM2G110483, GRMZM2G007885, GRMZM2G332423, GRMZM2G058588, GRMZM2G176403, GRMZM2G177412, GRMZM2G160430, GRMZM2G071113, GRMZM2G123089, GRMZM2G043277, GRMZM2G439339, GRMZM2G357636, GRMZM2G092497, GRMZM2G468473, GRMZM2G340527,
GRMZM2G154892, GRMZM2G062424, GRMZM2G475289, GRMZM2G082630, GRMZM2G139977, GRMZM2G362850, GRMZM2G145480, GRMZM2G402165, GRMZM2G704000, GRMZM2G040917, GRMZM2G329293, GRMZM2G029307, GRMZM2G156910, GRMZM2G172365, GRMZM2G430308, GRMZM2G078092, GRMZM2G169994, GRMZM2G023884, GRMZM2G060349, GRMZM2G079658, GRMZM2G701395, GRMZM2G469939, GRMZM2G006234, GRMZM2G425728, GRMZM2G174196,
GRMZM2G061527, GRMZM2G020828, GRMZM2G138340, GRMZM2G045249, GRMZM2G700815, GRMZM5G845736, GRMZM2G037368, GRMZM2G033952, GRMZM2G319684, GRMZM2G157034, GRMZM2G073929, GRMZM2G364597, GRMZM5G846165, GRMZM2G149994, GRMZM2G317900, GRMZM2G084942, GRMZM2G459811, GRMZM2G051836, GRMZM2G147158, GRMZM2G053338, GRMZM2G355021, AC202435.3_FG001, GRMZM2G090034, GRMZM2G003252, GRMZM2G075386,
GRMZM2G033014, AC216251.3_FG001, GRMZM2G408379, GRMZM2G020661, GRMZM2G113036, GRMZM2G531738, GRMZM2G558078, GRMZM2G148807, GRMZM2G053037, GRMZM5G880993, AC207888.3_FG009, AC198940.4_FG008, GRMZM2G131118, GRMZM2G036752, GRMZM2G036720, GRMZM5G810350, GRMZM2G447989, GRMZM2G051168, GRMZM2G128072, GRMZM2G127846, GRMZM2G334592, GRMZM2G519736, GRMZM2G419305, GRMZM2G092899, GRMZM2G141205,
GRMZM5G834199, GRMZM2G342281, GRMZM2G479834, GRMZM2G175856, GRMZM2G049762, GRMZM2G447504, GRMZM2G105330, GRMZM2G129775, GRMZM2G000093, GRMZM5G891371, GRMZM2G464037, GRMZM2G099666, GRMZM2G074805, GRMZM2G037322, GRMZM2G300217, GRMZM2G459142, GRMZM2G379445, GRMZM2G022032, GRMZM2G387624, GRMZM2G408174, GRMZM2G139198, GRMZM2G056224, GRMZM2G701452, GRMZM2G406413, GRMZM2G016707,
GRMZM2G126106, GRMZM2G405690, GRMZM2G326328, GRMZM2G134863, GRMZM2G126446, GRMZM2G046590, GRMZM2G143858, GRMZM2G092607, GRMZM2G174830, GRMZM2G062953, AC206199.3_FG001, GRMZM2G393762, GRMZM2G333619, GRMZM5G851215, GRMZM2G124805, GRMZM2G004006, GRMZM2G317069, GRMZM2G128029, GRMZM2G329459, GRMZM5G841914, GRMZM2G018523, GRMZM2G120922, GRMZM2G068336, GRMZM2G006727, GRMZM2G077643,
GRMZM2G058734, GRMZM2G050714, AC214502.2_FG009, GRMZM2G078995, GRMZM2G095861, GRMZM2G114182, GRMZM2G123204, AC194172.3_FG008, GRMZM2G181258, GRMZM2G468799, GRMZM2G051890, GRMZM2G077222, GRMZM5G897394, AC201798.4_FG005, GRMZM2G057186, GRMZM2G305124, AC184771.4_FG003, GRMZM2G354604, GRMZM2G447691, GRMZM2G008773, GRMZM2G044733, GRMZM2G044773, AC233922.1_FG008, GRMZM2G309025, GRMZM2G085573,
GRMZM2G180150, AC234164.1_FG003, GRMZM2G368662, GRMZM2G153240, GRMZM2G076676, GRMZM2G181219, GRMZM2G330384, GRMZM2G069444, GRMZM2G380242, GRMZM2G134753, GRMZM2G023748, GRMZM2G084515, GRMZM2G018223, GRMZM2G044866, GRMZM2G316635, GRMZM2G033570, GRMZM2G081912, AC190526.3_FG004, AC201986.3_FG002, GRMZM2G084609, GRMZM2G026991, GRMZM2G049288, GRMZM2G139689, GRMZM2G473389, AC226552.2_FG002,
GRMZM2G460814, GRMZM2G336694, GRMZM2G075330, GRMZM2G414913, GRMZM2G123654, GRMZM2G097704, GRMZM2G369839, AY530952.1_FG001, GRMZM2G161668, GRMZM2G170191, GRMZM2G100372, GRMZM2G043855, GRMZM2G350795, AC188722.3_FG002, GRMZM2G167999, GRMZM2G301642, GRMZM2G113196, AC212576.4_FG001, GRMZM2G171688, AC225718.2_FG006, GRMZM2G049201, GRMZM5G866989, GRMZM2G144403, GRMZM2G000710, GRMZM2G424651,
GRMZM2G157153, GRMZM2G070553, GRMZM2G370188, GRMZM2G141978, GRMZM2G045834, GRMZM5G872618, GRMZM2G179217, AC211357.4_FG002, GRMZM2G095964, GRMZM2G076410, GRMZM2G040679, GRMZM2G119339, GRMZM2G039974, GRMZM2G158131, GRMZM5G854625, GRMZM2G315812, GRMZM2G029623, AC204711.3_FG002, GRMZM2G055124, GRMZM2G703677, AC233870.1_FG003, GRMZM5G847387, GRMZM2G333861, GRMZM2G021896, GRMZM2G474579,
GRMZM2G099183, AC214051.3_FG003, GRMZM2G367115, GRMZM2G432671, GRMZM2G053273, GRMZM2G702699, GRMZM2G077420, GRMZM5G877773, GRMZM2G055527, GRMZM2G004191, GRMZM2G382379, GRMZM2G378217, GRMZM2G142964, GRMZM2G145715, GRMZM2G071844, AC187891.3_FG006, GRMZM2G030823, GRMZM2G506062, GRMZM2G128731, GRMZM2G124477, GRMZM2G542227, GRMZM6G435471, GRMZM5G899025, GRMZM2G137083, GRMZM2G093826,
GRMZM2G171934, AC187096.5_FG001, GRMZM2G702512, GRMZM5G879665, GRMZM2G091535, GRMZM2G389645, GRMZM2G373322, GRMZM2G366077, AC187088.3_FG002, GRMZM2G004222, GRMZM5G842165, GRMZM2G085408, GRMZM2G464539, AC190751.4_FG008, GRMZM2G165972, GRMZM2G064042, GRMZM2G031298, AC191577.3_FG004, GRMZM2G107286, GRMZM2G038162, GRMZM2G466931, GRMZM2G523371, GRMZM2G175870, AC230013.2_FG002, GRMZM2G045178,
GRMZM5G806975, GRMZM2G477200, GRMZM2G114131, GRMZM2G014951, GRMZM2G054007, GRMZM2G426224, GRMZM2G342039, GRMZM5G836588, GRMZM2G361501, GRMZM2G109133, GRMZM2G029096, GRMZM6G036147, GRMZM2G700503, GRMZM2G420772, GRMZM2G064584, GRMZM2G051042, GRMZM2G172322, GRMZM2G168149, GRMZM2G095663, GRMZM2G390400, GRMZM2G132968, GRMZM2G029530, GRMZM2G111482, GRMZM2G387828, GRMZM5G836990,
GRMZM2G322547, GRMZM2G133048, GRMZM2G143699, GRMZM2G445588, GRMZM2G337068, GRMZM2G430849, GRMZM2G021480, GRMZM2G177284, GRMZM2G395458, GRMZM5G846624, GRMZM5G802801, GRMZM2G100349, GRMZM2G111611, GRMZM5G838352, GRMZM2G046933, GRMZM2G080698, GRMZM2G089619, AC187567.4_FG004, GRMZM2G405662, GRMZM2G023760, AC197340.3_FG003, GRMZM2G149700, GRMZM5G843892, GRMZM2G122793, AC234158.1_FG005,
GRMZM2G075044, GRMZM2G426154, GRMZM2G385619, GRMZM2G023049, GRMZM2G017634, GRMZM2G337714, GRMZM5G805030, GRMZM2G012861, GRMZM2G080825, GRMZM2G093408, AC185655.3_FG004, GRMZM2G031591, GRMZM2G459540, AC219006.2_FG006, GRMZM2G111579, GRMZM2G171884, GRMZM2G061084, GRMZM2G409722, AC196025.3_FG013, GRMZM2G014400, GRMZM2G518198, GRMZM2G108501, GRMZM2G461465, GRMZM2G079836, GRMZM2G145382,
GRMZM2G069316, GRMZM2G136364, GRMZM2G040828, GRMZM2G099239, GRMZM2G044423, AC191539.4_FG001, GRMZM2G066169, AC214517.2_FG002, GRMZM2G055141, GRMZM2G101754, GRMZM2G451112, GRMZM5G837872, GRMZM2G103258, GRMZM2G104501, AC203531.3_FG002, GRMZM5G816432, GRMZM2G394747, GRMZM2G132101, AC150739.3_FG001, GRMZM2G175425, GRMZM2G443495, GRMZM2G006197, GRMZM2G544539, GRMZM2G147974, GRMZM2G040811,
GRMZM2G016997, AC194912.3_FG003, GRMZM2G486024, GRMZM5G862325, AC205615.4_FG002, AC190636.3_FG005, GRMZM2G087350, GRMZM2G085568, GRMZM2G070429, GRMZM2G120202, GRMZM2G034672, GRMZM2G002630, GRMZM2G107807, GRMZM2G459752, GRMZM2G143512, AC206194.3_FG003, GRMZM2G140116, GRMZM2G168099, GRMZM2G146518, GRMZM2G011404, GRMZM2G133577, GRMZM2G131650, GRMZM2G014832, AC198206.5_FG001, GRMZM2G099297,
AC205376.4_FG008, GRMZM2G058244, GRMZM2G042733, GRMZM2G167463, GRMZM2G063880, AC226320.1_FG002, AC220924.2_FG004, GRMZM2G434317, AC197143.3_FG007, AC233885.1_FG001, AC194321.3_FG009, GRMZM2G067421, GRMZM2G057865, AC193592.3_FG001, GRMZM2G106143, GRMZM2G350818, GRMZM2G008367, GRMZM2G075784, GRMZM5G827205, GRMZM2G082714, GRMZM2G083599, GRMZM2G373459, GRMZM2G076584, GRMZM2G118437, GRMZM2G377862,
GRMZM5G800286, GRMZM2G308956, GRMZM5G816110, GRMZM2G399067, GRMZM2G703749, GRMZM2G060373, GRMZM2G330019, GRMZM6G427659, AC211471.3_FG002, GRMZM2G132095, AC199517.4_FG001, GRMZM2G477837, GRMZM2G331393, GRMZM2G482935, GRMZM2G306374, GRMZM2G323499, GRMZM2G430606, GRMZM2G065461, GRMZM2G101744, GRMZM2G087226, GRMZM2G163830, GRMZM2G001869, GRMZM2G001799, GRMZM2G077406, GRMZM2G393070,
AC210003.2_FG015, GRMZM2G042477, GRMZM2G522398, GRMZM2G017197, GRMZM2G066876, GRMZM2G126196, GRMZM2G379035, GRMZM2G003379, GRMZM2G469409, GRMZM2G100208, GRMZM5G813584, GRMZM5G894233, GRMZM2G405815, GRMZM2G155432, GRMZM2G113078, GRMZM2G105185, GRMZM2G461907, GRMZM2G178182, GRMZM2G433908, GRMZM2G054227, GRMZM2G339203, GRMZM5G805697, GRMZM2G359260, GRMZM2G102822, GRMZM2G354615,
GRMZM2G001169, GRMZM2G111396, GRMZM2G058276, GRMZM2G174619, GRMZM2G416216, GRMZM2G014240, GRMZM2G054111, GRMZM2G414215, GRMZM2G351239, GRMZM2G399433, GRMZM2G330422, GRMZM2G079796, GRMZM2G079436, GRMZM2G028794, GRMZM2G127299, GRMZM2G466394, GRMZM2G391815, GRMZM2G113750, GRMZM2G127780, GRMZM2G447857, GRMZM2G148200, GRMZM2G390385, GRMZM2G115909, GRMZM2G114093, GRMZM2G420715,
GRMZM5G830747, GRMZM2G315121, AC212449.4_FG006, GRMZM2G314125, GRMZM2G172596, AC197545.3_FG002, GRMZM2G011240, GRMZM2G066165, GRMZM2G361917, GRMZM2G435120, GRMZM2G072939, GRMZM2G364375, GRMZM2G087016, GRMZM2G063184, GRMZM2G487036, GRMZM6G868472, GRMZM2G078711, GRMZM2G102346, GRMZM2G346138, GRMZM2G036099, GRMZM2G031660, GRMZM2G546175, GRMZM2G018022, GRMZM2G018926, GRMZM2G144662,
GRMZM2G020843, GRMZM2G389233, GRMZM2G158170, GRMZM2G042250, AC209073.3_FG002, AC206503.3_FG001, GRMZM2G445905, GRMZM2G429669, GRMZM2G466897, GRMZM2G053803, GRMZM2G313656, GRMZM2G180618, GRMZM2G162467, GRMZM2G029632, GRMZM2G447056, GRMZM2G475296, GRMZM2G001816, AC216229.3_FG002, GRMZM2G413647, GRMZM5G812774, GRMZM2G015880, GRMZM2G151993, GRMZM2G154182, GRMZM2G098884, GRMZM2G487359,
GRMZM2G095389, GRMZM2G444446, GRMZM2G032537, GRMZM2G181376, GRMZM2G571942, GRMZM2G374213, GRMZM2G348238, GRMZM2G371056, GRMZM2G045664, GRMZM2G140867, GRMZM2G020840, GRMZM2G096904, AF546187.1_FG011, GRMZM2G096391, GRMZM2G028929, GRMZM2G074759, sfp5, GRMZM2G023028, GRMZM2G095982, GRMZM2G015861, GRMZM2G339523, GRMZM2G137108, GRMZM2G089086, GRMZM2G132763, GRMZM2G050309,
GRMZM5G881029, AC212449.4_FG002, GRMZM2G159307, AC186408.5_FG005, sbp5, GRMZM5G857620, lox5, GRMZM2G390475, GRMZM2G108410, AC195260.2_FG007, GRMZM2G129302, AC185487.4_FG001, GRMZM2G159996, GRMZM2G179005, GRMZM2G418982, GRMZM5G808596, GRMZM2G047164, GRMZM2G304362, GRMZM2G032684, GRMZM2G356895, MIR166h, GRMZM2G449123, GRMZM2G127924, AC215260.3_FG001, GRMZM2G088356,
GRMZM2G060561, AC208221.3_FG002, GRMZM2G118579, GRMZM5G806638, GRMZM2G011951, GRMZM2G145554, GRMZM2G340447, GRMZM6G310687, GRMZM2G143627, AC196025.3_FG012, GRMZM2G004422, GRMZM2G059365, AC203430.3_FG007, GRMZM2G359230, GRMZM2G703772, GRMZM5G876395, AC198506.3_FG001, AC214119.3_FG009, GRMZM2G062651, GRMZM2G576497, GRMZM2G161908, GRMZM5G827171, GRMZM2G134634, GRMZM2G004276, GRMZM2G131324,
GRMZM2G147335, GRMZM2G005232, GRMZM2G140083, GRMZM2G127714, GRMZM2G174766, GRMZM2G540133, AC149829.2_FG004, GRMZM5G815736, GRMZM2G040493, GRMZM5G838285, GRMZM2G464523, GRMZM2G377161, GRMZM2G033884, AC232238.2_FG004, GRMZM2G107715, GRMZM2G074401, GRMZM2G066950, GRMZM2G049906, GRMZM2G056357, GRMZM2G159759, GRMZM2G096962, GRMZM5G877077, GRMZM2G330581, GRMZM2G429139, GRMZM2G398781,
GRMZM2G100412, GRMZM5G868355, GRMZM2G088235, GRMZM2G032047, GRMZM2G108474, GRMZM2G127224, GRMZM2G164088, GRMZM6G476483, GRMZM2G142712, GRMZM2G167875, AC199541.4_FG004, GRMZM2G366802, GRMZM2G155491, GRMZM2G125649, GRMZM2G143050, GRMZM2G004090, GRMZM2G552322, GRMZM2G164277, GRMZM2G095851, GRMZM2G130864, GRMZM2G044856, GRMZM5G848747, GRMZM2G702697, GRMZM2G021106, GRMZM2G158045

Regulon: GRMZM2G310368 targets
Family: ERF
